methyl indole-3-acetate interconversion

Organism: Elaeis guineensis
Source: OilpalmCyc enzyme list, placed on PMN pathways by enzyme name (computationally predicted pathway/genome database)

Identifier: PWY-6303
Synonyms: MeIAA interconversion; Methyl IAA biosynthesis
Pathway class: Auxin Biosynthesis; Metabolite Interconversion
Linked pathways: (indol-3-yl)acetate -> indole-3-acetate biosynthesis II
Evidence in the reference record: experimental
References: PMID 16169896, 18467465

Summary (from the reference record of this pathway):
Indole-3-acetic acid (IAA) is an abundant form of the potent phytohormone auxin. It affects many aspects of plant growth and development and also participates in responses to biotic and abiotic stimuli [PMID 15749753, 18541211]. IAA can be conjugated to a number of small molecules, including sugars and amino acids and it can be modified with additional functional groups, including a methyl group. All of these additions, including methylation, can affect the biological activity and biochemical properties of this important hormone [PMID 15749753]. The biological relevance of methyl IAA (MeIAA) is still under investigation. The addition of a methyl group to IAA converts it from an acid to a nonpolar compound and should enable it to cross membranes more easily. [PMID 18467465]. Some experiments suggest that MeIAA is an inactive form of IAA [PMID 18467465]. On the other hand, several studies have shown that the exogenous application of MeIAA can cause auxin-like phenotypic changes in plants, and, in some cases, the phenotypes are even stronger than when IAA is applied directly [PMID 16169896, 17926040]. Therefore, if MeIAA is inactive, this suggests that plants must have adequate levels of MeIAA methylesterase activity to convert exogenously applied MeIAA to IAA. Endogenous MeIAA, like methyl salicylate [PMID 17916738], may be a transport form of the hormone that is moved from its site of production to a site of auxin activity and then transformed into active IAA by methylesterases [PMID 18467465]. MeIAA is difficult to detect in plants [PMID 16169896, 18467465], and this compound only accumulates at very low levels in Arabidopsis [PMID 18367217] however it has been observed in a number of plant species (catalogued in KNApSAcK). In addition, the phenotypic effects caused by changes the levels of IAMT or MES activity in plants argue that this pathway is important for normal plant growth and development [PMID 16169896, 18467465]. Additional work will be needed to clarify the biological role of MeIAA and to identify the taxonomic distribution of this pathway that can reversibly methylate an important regulator of plant growth, development, and environmental response. Please note: Neither MeIAA nor MeIAA methylesterase activity have been experimentally verified in Populus trichocarpa or Picea glauca even though both have active IAA methyltransferases [PMID 17499822, 19369216]. However, it seems likely that the back reaction occurs. Notably, Populus trichocarpa and other Picea species do have predicted proteins with high similarity to the MeIAA methylesterase from Arabidopsis.

Steps:
1. S-adenosyl-L-methionine + (indol-3-yl)acetate => methyl (indol-3-yl)acetate + S-adenosyl-L-homocysteine (EC 2.1.1.278; RXN-9825)
   enzyme: indole-3-acetate carboxyl methyltransferase, encoded by p5.00_sc00020_p0198
   follows step 2
2. methyl (indol-3-yl)acetate + H2O => H+ + (indol-3-yl)acetate + methanol (EC 3.1.1.1; RXN-10711)
   no enzyme is linked to this step in the database

Genes (1): p5.00_sc00020_p0198
